Organism: Tsukamurella asaccharolytica. Proteins placed by automatic annotation (unreviewed entries).

Member: pyridoxal 5'-phosphate synthase (glutamine hydrolyzing) (EC 4.3.3.6). Genes: pdxS (FK529_08035, A0A5C5RD56)
  aldehydo-D-ribose 5-phosphate + D-glyceraldehyde 3-phosphate + L-glutamine = pyridoxal 5'-phosphate + L-glutamate + phosphate + 3 H2O + H(+) [RHEA:31507]
Member: pyridoxal 5'-phosphate synthase (glutamine hydrolyzing) (EC 4.3.3.6); glutaminase (EC 3.5.1.2). Genes: pdxT (FK529_08015, A0A5C5RBV8)
  aldehydo-D-ribose 5-phosphate + D-glyceraldehyde 3-phosphate + L-glutamine = pyridoxal 5'-phosphate + L-glutamate + phosphate + 3 H2O + H(+) [RHEA:31507]
  L-glutamine + H2O = L-glutamate + NH4(+) [RHEA:15889]

Pathway: pyridoxal 5'-phosphate biosynthesis (cofactor biosynthesis) in Tsukamurella asaccharolytica.
